One subsystem of Aliivibrio_sp__A11_bc57__testmultiplegenomes_RAST_fbamodel_SEED_model (TheMEMOLab/SalmonMicrobialGenomeAtlas_SMGA), a genome-scale metabolic model of Aliivibrio sp.: 11 reactions and 9 genes.
The model file names no subsystems; reactions are grouped by the subsystem or pathway that their identifiers have in BiGG, VMH, KEGG or MetaCyc, so a group may be only a fragment of its pathway.

1. (S)-malate:NAD+ oxidoreductase, EC 1.1.1.299, 1.1.1.37
   NAD + L-Malate <=> NADH + Oxaloacetate + H+  (cytosol_0)
   Genes: Aliivibrio_sp._A11_bc57__testmultiplegenomes.RAST.CDS.2000

2. acetyl CoA oxaloacetate C acetyltransferase thioester hydrolysing, EC 2.3.3.1, 2.3.3.16, 2.3.3.3
   H2O + Acetyl-CoA + Oxaloacetate => CoA + H+ + Citrate  (cytosol_0)
   Genes: Aliivibrio_sp._A11_bc57__testmultiplegenomes.RAST.CDS.1423

3. citrate hydro lyase cis aconitate forming, EC 4.2.1.3, 4.2.1.4
   Citrate <=> H2O + cis-Aconitate  (cytosol_0)
   Genes: Aliivibrio_sp._A11_bc57__testmultiplegenomes.RAST.CDS.2655

4. isocitrate hydro lyase cis aconitate forming, EC 4.2.1.3
   Isocitrate <=> H2O + cis-Aconitate  (cytosol_0)
   Genes: Aliivibrio_sp._A11_bc57__testmultiplegenomes.RAST.CDS.2655

5. Succinate:CoA ligase (ADP-forming), EC 6.2.1.5
   ATP + CoA + Succinate <=> ADP + Phosphate + Succinyl-CoA  (cytosol_0)
   Genes: Aliivibrio_sp._A11_bc57__testmultiplegenomes.RAST.CDS.1415 and Aliivibrio_sp._A11_bc57__testmultiplegenomes.RAST.CDS.1416

6. succinyl-CoA:enzyme N6-(dihydrolipoyl)lysine S-succinyltransferase, EC 2.3.1.61
   Succinyl-CoA + Dihydrolipoamide <=> CoA + S-Succinyldihydrolipoamide  (cytosol_0)
   Genes: Aliivibrio_sp._A11_bc57__testmultiplegenomes.RAST.CDS.1417

7. 3-Carboxy-1-hydroxypropyl-ThPP:lipoamde, EC 1.2.4.2
   Lipoamide + 3-Carboxy-1-hydroxypropyl-ThPP <=> TPP + S-Succinyldihydrolipoamide  (cytosol_0)
   Genes: Aliivibrio_sp._A11_bc57__testmultiplegenomes.RAST.CDS.1418

8. 2-Oxoglutarate:Thiamin diphosphate 2-oxidoreductase(decarboxylating, EC 1.2.4.2
   2-Oxoglutarate + TPP + H+ => CO2 + 3-Carboxy-1-hydroxypropyl-ThPP  (cytosol_0)
   Genes: Aliivibrio_sp._A11_bc57__testmultiplegenomes.RAST.CDS.1418

9. S malate hydro lyase fumarate forming, EC 4.2.1.2
   L-Malate <=> H2O + Fumarate  (cytosol_0)
   Genes: Aliivibrio_sp._A11_bc57__testmultiplegenomes.RAST.CDS.1025

10. Isocitrate:NADP+ oxidoreductase (decarboxylating), EC 1.1.1.42
   NADP + Isocitrate <=> NADPH + H+ + Oxalosuccinate  (cytosol_0)
   Genes: Aliivibrio_sp._A11_bc57__testmultiplegenomes.RAST.CDS.234

11. oxalosuccinate carboxy lyase 2 oxoglutarate forming, EC 1.1.1.42, 4.1.1.-
   H+ + Oxalosuccinate => CO2 + 2-Oxoglutarate  (cytosol_0)
   Genes: Aliivibrio_sp._A11_bc57__testmultiplegenomes.RAST.CDS.234

Genes: Aliivibrio_sp._A11_bc57__testmultiplegenomes.RAST.CDS.234, Aliivibrio_sp._A11_bc57__testmultiplegenomes.RAST.CDS.1418, Aliivibrio_sp._A11_bc57__testmultiplegenomes.RAST.CDS.1417, Aliivibrio_sp._A11_bc57__testmultiplegenomes.RAST.CDS.2000, Aliivibrio_sp._A11_bc57__testmultiplegenomes.RAST.CDS.1415, Aliivibrio_sp._A11_bc57__testmultiplegenomes.RAST.CDS.1416, Aliivibrio_sp._A11_bc57__testmultiplegenomes.RAST.CDS.1025, Aliivibrio_sp._A11_bc57__testmultiplegenomes.RAST.CDS.2655, Aliivibrio_sp._A11_bc57__testmultiplegenomes.RAST.CDS.1423

Subsystem: Citrate cycle (TCA cycle)